Altered glycosylation of MUC1 in tumor microenvironment
Organism: Sus scrofa. WikiPathways WP4480.
This pathway was inferred from Homo sapiens pathway WP4480.gpml (WP4480_r140868) with a 100.0% conversion rate.
Classified as: neoplastic cell; macrophage; T cell; cancer; cancer pathway; disease pathway; dendritic cell

Altered MUC1 glycosylation extends to its role as a promoter of chronic inflammatory conditions that lead to malignant transformation
and cancer progression.  Inspired by Figure 3 in Cascio et al.

Steps of the pathway:
- MUC1 leads to T cell; Dendritic cell; Macrophage
- MUC1 stimulates IKBKG:CHUK:IKBKB complex
- T cell; Dendritic cell; Macrophage leads to (TNF, IL6)
- (TNF, IL6) leads to T cell; Dendritic cell; Macrophage
- IKBKG:CHUK:IKBKB complex modifies NFKBIA:RELA:NFKB1 complex
- NFKBIA:RELA:NFKB1 complex leads to RELA:NFKB1 complex
- NFKBIA:RELA:NFKB1 complex leads to NFKBIA {P}
- RELA:NFKB1 complex leads to MUC1 [nucleus]
- MUC1 [nucleus] -- (NFKB1, RELA)
- MUC1 leads to RELA:NFKB1 complex
- nucleus leads to (TNF, IL6)

Also drawn, without a connecting line: TNF

Gene products (9): IKBKG, TNF, CHUK, IKBKB, NFKBIA, RELA, IL6, MUC1, NFKB1

Diagram labels: Recruitment of inflammatory cells; Nucleus; Cytokine transcription; Tumor cell
Notes on components:
- NFKBIA: "IkBA" originally
- NFKBIA {P}: "IkBA" originally
References:
- Cascio S et al. (2016) Intra- and Extra-Cellular Events Related to Altered Glycosylation of MUC1 Promote Chronic Inflammation, Tumor Progression, Invasion, and Metastasis. Biomolecules. PMID 27754373
- Gilmore TD (2006) Introduction to NF-kappaB: players, pathways, perspectives. Oncogene. PMID 17072321